RNA processing > organelle machinery > RNA modification > tRNA modification > GTPase (TrmE)
Marchantia polymorpha, MapMan bin assignment (PLAZA 5.0)

Identifier: 16.11.3.1.2
Parent bin: RNA processing > organelle machinery > RNA modification > tRNA modification

Genes assigned to this bin (1):
- Mapoly0034s0014
